Nitrate reduction (assimilation) in Paenibacillus macerans

Class: Nitrogen metabolism. Proteins placed by automatic annotation (unreviewed entries).

Other members. Genes: nirB (DJ90_4742, A0A090Y8S5), nirB (DJ90_3637, A0A090ZHP2)
